Pathway: Biosynthesis of unsaturated fatty acids - Phytobacter diazotrophicus
KEGG pathway pdz01040
Organism: Phytobacter diazotrophicus (Prokaryotes > Bacteria > Enterobacteria > Phytobacter)
Derived from the reference map by orthology, which does not show that the pathway is active here.
Class: Metabolism > Lipid metabolism

[Reactions]
  Palmitoyl-CoA => Hexadecanoic acid. Palmitoyl-CoA + H2O <=> CoA + Hexadecanoic acid (R01274, EC 3.1.2.2, 3.1.2.20, 3.1.2.-). Catalysed by acyl-CoA thioesterase I: tesA (HHA33_21745); acyl-CoA thioesterase II: tesB (HHA33_22080); acyl-CoA thioesterase: yciA (HHA33_14255).
